# Caprolactam degradation - Mycobacterium malmoense
KEGG pathway mmam00930
Organism: Mycobacterium malmoense (Prokaryotes > Bacteria > Actinomycetota > Mycobacterium)
Derived from the reference map by orthology, which does not show that the pathway is active here.
Class: Metabolism > Xenobiotics biodegradation and metabolism

## Reactions
Cyclohexanone => epsilon-Caprolactone. Cyclohexanone + Oxygen + NADPH + H+ <=> epsilon-Caprolactone + NADP+ + H2O (R02231, EC 1.14.13.22). Catalysed by cyclohexanone monooxygenase: K3U93_01150.
Adipyl-CoA => 5-Carboxy-2-pentenoyl-CoA. Adipyl-CoA + FAD <=> 5-Carboxy-2-pentenoyl-CoA + FADH2 (R06943, EC 1.3.99.-). Catalysed by acyl-CoA dehydrogenase: K3U93_17280.
5-Carboxy-2-pentenoyl-CoA => (3S)-3-Hydroxyadipyl-CoA. 5-Carboxy-2-pentenoyl-CoA + H2O <=> (3S)-3-Hydroxyadipyl-CoA (R06942, EC 4.2.1.17). Catalysed by enoyl-CoA hydratase: K3U93_19170, K3U93_16585, K3U93_10370, K3U93_07380, K3U93_16450; 3-hydroxyacyl-CoA dehydrogenase / enoyl-CoA hydratase / 3-hydroxybutyryl-CoA epimerase: K3U93_03830.
(3S)-3-Hydroxyadipyl-CoA => 3-Oxoadipyl-CoA. (3S)-3-Hydroxyadipyl-CoA + NAD+ <=> 3-Oxoadipyl-CoA + NADH + H+ (R06941, EC 1.1.1.35). Catalysed by 3-hydroxyacyl-CoA dehydrogenase / enoyl-CoA hydratase / 3-hydroxybutyryl-CoA epimerase: K3U93_03830.
Cyclohexane => Cyclohexanol. Cyclohexane + Oxygen + NADH + H+ <=> Cyclohexanol + NAD+ + H2O (R06945, EC 1.14.15.3). Catalysed by alkane 1-monooxygenase: K3U93_05820.
